Signaling by Receptor Tyrosine Kinases

Organism: Saccharomyces cerevisiae
Source: Reactome R-SCE-9006934

Inferred computationally, by protein orthology, from the curated human pathway; names of forms and residue numbers follow that pathway's proteins.

Part of: Signaling Pathways
Sub-pathways:
- Signaling by Type 1 Insulin-like Growth Factor 1 Receptor (IGF1R)
- Signaling by Insulin receptor
- Signaling by NTRKs
- Signaling by VEGF

References, PMID: 16260143, 20602996, 15520807, 17604717, 17496910

Members (sub-pathways included) (45): AVO1, BIT2, BIT61, HOG1, HSC82, HSP82, LCB4, LCB5, LST8, MCM1, MSG5, NCP1, PDE2, PKC1, PKH2, PPH21, PPH22, RHO1, RHO2, RHO3, RHO4, RTS1, SCH9, SDP1, SLT2, STV1, TIM54, TOR2, TPD3, TSC11, VMA1, VMA10, VMA13, VMA16, VMA2, VMA3, VMA4, VMA5, VMA6, VMA7, VMA8, VMA9, VPH1, YPK1, YPK3